Lipoprotein biosynthesis (signal peptide cleavage) in Sinobacterium caligoides

Class: Protein modification. Proteins placed by automatic annotation (unreviewed entries).

Other members. Genes: lspA (EDC56_3893, A0A3N2D4P9)
